UMP biosynthesis via salvage pathway in Kryptolebias marmoratus

Class: Pyrimidine metabolism. Proteins placed by automatic annotation (unreviewed entries).

Sub-pathway: UMP from uridine
Step 1 of 1: uridine/cytidine kinase (EC 2.7.1.48). Genes: ENSKMAG00000005551.1 (A0A3Q2ZU71), ENSKMAG00000010542.1 (A0A3Q3ADB9), ENSKMAG00000012696.1 (A0A3Q3AL40), ENSKMAG00000017668.1 (A0A3Q3B4A8)
  uridine + ATP = UMP + ADP + H(+) [RHEA:16825]
  cytidine + ATP = CMP + ADP + H(+) [RHEA:24674]
Step 1 of 1: uridine/cytidine kinase (EC 2.7.1.48). Genes: ENSKMAG00000005668.1 (A0A3Q2ZUN5), ENSKMAG00000005551.1 (A0A3Q2ZVW1), ENSKMAG00000017668.1 (A0A3Q3B342)
  cytidine + ATP = CMP + ADP + H(+) [RHEA:24674]
  uridine + ATP = UMP + ADP + H(+) [RHEA:16825]

Sub-pathway: uracil from uridine (phosphorylase route)
Step 1 of 1: uridine phosphorylase (EC 2.4.2.3); pyrimidine-nucleoside phosphorylase (EC 2.4.2.2). Genes: ENSKMAG00000013333.1 (A0A3Q3B1S1), ENSKMAG00000013633.1 (A0A3Q3B2V1)
  uridine + phosphate = alpha-D-ribose 1-phosphate + uracil [RHEA:24388]
